Organism: Arabidopsis thaliana
Source: MapMan bin assignment (MapMan store resource 532)

Genes assigned to this bin (3):
- FC1
- FC2
- AME3 (Protein kinase superfamily protein)

MapMan bin: Protein modification > phosphorylation > CMGC protein kinase superfamily > protein kinase (CLK/LAMMER)
Identifier: 18.4.3.2
Parent bin: Protein modification > phosphorylation > CMGC protein kinase superfamily
